A KEGG organism pathway
Organism: Stenotrophomonas geniculata (Prokaryotes > Bacteria > other Gammaproteobacteria > Stenotrophomonas)
Derived from the reference map by orthology, which does not show that the pathway is active here.

Genes:
  RKE57_14805: NADH-quinone oxidoreductase subunit
  RKE57_14800: NADH-quinone oxidoreductase subunit
  RKE57_14795: NADH-quinone oxidoreductase subunit

Name of this pathway: Oxidative phosphorylation - Stenotrophomonas geniculata
KEGG pathway sgen00190
Class: Metabolism > Energy metabolism

Modules complete in this genome:
  Cytochrome bd ubiquinol oxidase (M00153)
  NADH:quinone oxidoreductase, prokaryotes (M00144)
  Succinate dehydrogenase, prokaryotes (M00149)
  Cytochrome bc1 complex respiratory unit (M00151)
  Cytochrome c oxidase, prokaryotes (M00155)
  Cytochrome o ubiquinol oxidase (M00417)
  F-type ATPase, prokaryotes and chloroplasts (M00157)
